L-valine biosynthesis in Hymenobacter sediminicola

Class: Amino-acid biosynthesis. Proteins placed by automatic annotation (unreviewed entries).

Sub-pathway: L-valine from pyruvate
Step 4 of 4: branched-chain-amino-acid transaminase (EC 2.6.1.42). Genes: H4317_05310 (A0A7G7WA33)
  L-isoleucine + 2-oxoglutarate = (S)-3-methyl-2-oxopentanoate + L-glutamate [RHEA:24801]
  L-valine + 2-oxoglutarate = 3-methyl-2-oxobutanoate + L-glutamate [RHEA:24813]
  L-leucine + 2-oxoglutarate = 4-methyl-2-oxopentanoate + L-glutamate [RHEA:18321]
